One subsystem of Path2Models BMID000000140508, a genome-scale metabolic model of Methylobacterium extorquens (strain ATCC 14718 / DSM 1338 / AM1): 1 reaction and 4 genes.
The model assigns no subsystems; reactions are grouped by the KEGG pathway of their KEGG reaction, so a group may be only a fragment of its pathway. Arrows are two-way because the pipeline did not curate directions.

1. FMNH2:NAD+ oxidoreductase, EC 1.5.1.-, 1.5.1.29, 1.5.1.39, 1.5.1.41, 1.5.1.42
   2 H(+) + NADH(2-) + flavin mononucleotide ⇌ FMNH2 + NAD(+)  (intracellular)
   Genes: Mex_1p3632 or MetaCyc_GBY6_1917_MONOMER or MetaCyc_GBY6_2119_MONOMER or MetaCyc_GBY6_3879_MONOMER

Genes: Mex_1p3632, MetaCyc_GBY6_1917_MONOMER, MetaCyc_GBY6_2119_MONOMER, MetaCyc_GBY6_3879_MONOMER

Subsystem: Biosynthesis of type II polyketide products